Protein biosynthesis > translation elongation > eEF2 mRNA-translocation factor activity > regulatory eEF2 diphthamide-modification
Trifolium pratense, MapMan bin assignment (PLAZA 5.0)

Identifier: 17.5.2.2
Parent bin: Protein biosynthesis > translation elongation > eEF2 mRNA-translocation factor activity
Child terms with annotated genes: Protein biosynthesis > translation elongation > eEF2 mRNA-translocation factor activity > regulatory eEF2 diphthamide-modification > diphthamide biosynthesis protein (DPH2) (1); Protein biosynthesis > translation elongation > eEF2 mRNA-translocation factor activity > regulatory eEF2 diphthamide-modification > diphthamide biosynthesis chaperone (DPH3) (2); Protein biosynthesis > translation elongation > eEF2 mRNA-translocation factor activity > regulatory eEF2 diphthamide-modification > diphthamide biosynthesis co-chaperone (DPH4) (1); Protein biosynthesis > translation elongation > eEF2 mRNA-translocation factor activity > regulatory eEF2 diphthamide-modification > diphthine methyl ester synthase (DPH5) (1); Protein biosynthesis > translation elongation > eEF2 mRNA-translocation factor activity > regulatory eEF2 diphthamide-modification > diphthamide synthetase (DPH6) (1); Protein biosynthesis > translation elongation > eEF2 mRNA-translocation factor activity > regulatory eEF2 diphthamide-modification > diphthine amidation accessory protein (DPH7) (1)

Protein biosynthesis > translation elongation > eEF2 mRNA-translocation factor activity > regulatory eEF2 diphthamide-modification > diphthamide biosynthesis protein (DPH2) (1):
TPR.G12104

Protein biosynthesis > translation elongation > eEF2 mRNA-translocation factor activity > regulatory eEF2 diphthamide-modification > diphthamide biosynthesis chaperone (DPH3) (2):
TPR.G10237, TPR.G25335

Protein biosynthesis > translation elongation > eEF2 mRNA-translocation factor activity > regulatory eEF2 diphthamide-modification > diphthamide biosynthesis co-chaperone (DPH4) (1):
TPR.G32346

Protein biosynthesis > translation elongation > eEF2 mRNA-translocation factor activity > regulatory eEF2 diphthamide-modification > diphthine methyl ester synthase (DPH5) (1):
TPR.G34539

Protein biosynthesis > translation elongation > eEF2 mRNA-translocation factor activity > regulatory eEF2 diphthamide-modification > diphthamide synthetase (DPH6) (1):
TPR.G4698

Protein biosynthesis > translation elongation > eEF2 mRNA-translocation factor activity > regulatory eEF2 diphthamide-modification > diphthine amidation accessory protein (DPH7) (1):
TPR.G8611
